Organism: Pan troglodytes

Ligands in cell-cell communication lists:
- IL15: listed by ConnectomeDB2025; inferred from the human pair; PMID 8026467
- IL2: listed by ConnectomeDB2025; inferred from the human pair; PMID 11035066, 2487683, 3108674, 8049354
- IL4 (Interleukin-4): listed by ConnectomeDB2025; inferred from the human pair; PMID 11035066
- IL9: listed by ConnectomeDB2025; inferred from the human pair; PMID 11035066

Receptor: IL2RB
Protein name: Interleukin-2 receptor subunit beta